UMP biosynthesis via salvage pathway in Laccaria bicolor S238N-H82

Class: Pyrimidine metabolism. Proteins placed by automatic annotation (unreviewed entries).

Other members. Genes: LACBIDRAFT_297362 (B0DAL3)
